One subsystem of EMBL GEMs Photobacterium halotolerans DSM 18316, a genome-scale metabolic model of Photobacterium halotolerans DSM 18316: 5 reactions and 2 genes.
The model file names no subsystems; reactions are grouped by the subsystem or pathway that their identifiers have in BiGG, VMH, KEGG or MetaCyc, so a group may be only a fragment of its pathway.

1. Acetyl CoA C acyltransferase  decanoyl CoA, EC 2.3.1.16
   Acetyl-CoA + Decanoyl CoA <=> 3-Oxododecanoyl-CoA + CoA  (cytosol)

2. Acetyl CoA C acyltransferase  dodecanoyl CoA
   Acetyl-CoA + Dodecanoyl CoA n C120CoA <=> 3-Oxotetradecanoyl-CoA + CoA  (cytosol)

3. Acyl CoA dehydrogenase  2 methylbutnoyl CoA, EC 1.3.99.2
   O2 + 2 2-Methylbutanoyl-CoA => 2 H2O + 2 Trans-2-Methylbut-2-enoyl-CoA  (cytosol)
   Genes: WP_027250839.1

4. Acyl CoA dehydrogenase  decanoyl CoA, EC 1.1.1, 1.3.99.3
   NAD+ + Decanoyl CoA <=> Trans-Dec-2-enoyl-CoA + H+ + NADH  (cytosol)
   Genes: WP_027250839.1 or WP_027251388.1

5. Acyl CoA dehydrogenase  dodecanoyl CoA
   NAD+ + Dodecanoyl CoA n C120CoA <=> H+ + NADH + Trans Dodec 2 enoyl CoA  (cytosol)
   Genes: WP_027250839.1 or WP_027251388.1

Subsystem: Lipids